Malonyl-CoA biosynthesis in Chloropsis hardwickii

Class: Lipid metabolism. Proteins placed by automatic annotation (unreviewed entries).

Other members. Genes: Acac (CHLHAR_R04705, A0A850UYY4)
